Organism: Thioploca ingrica, genome GCA_000828835.1 (Gammaproteobacteria); 32 of 33 orthologous groups of one pathway present.

- RplA, Ribosomal protein L1 (COG0081): THII_2728 (BAP57025.1, 233 aa)
- RplB, Ribosomal protein L2 (COG0090): THII_0309 (BAP54606.1, 274 aa)
- RplC, Ribosomal protein L3 (COG0087): THII_0312 (BAP54609.1, 216 aa)
- RplD, Ribosomal protein L4 (COG0088): THII_0311 (BAP54608.1, 206 aa)
- RplE, Ribosomal protein L5 (COG0094): THII_0300 (BAP54597.1, 179 aa)
- RplF, Ribosomal protein L6P/L9E (COG0097): THII_0297 (BAP54594.1, 177 aa)
- RplI, Ribosomal protein L9 (COG0359): THII_3457 (BAP57754.1, 149 aa)
- RplJ, Ribosomal protein L10 (COG0244): THII_2729 (BAP57026.1, 174 aa)
- RplK, Ribosomal protein L11 (COG0080): THII_2727 (BAP57024.1, 142 aa)
- RplL, Ribosomal protein L7/L12 (COG0222): THII_2730 (BAP57027.1, 127 aa)
- RplM, Ribosomal protein L13 (COG0102): THII_2113 (BAP56410.1, 144 aa), THII_3851 (BAP58148.1, 144 aa)
- RplN, Ribosomal protein L14 (COG0093): THII_0302 (BAP54599.1, 122 aa)
- RplO, Ribosomal protein L15 (COG0200): THII_0293 (BAP54590.1, 145 aa)
- RplP, Ribosomal protein L16/L10AE (COG0197): THII_0305 (BAP54602.1, 137 aa)
- RplQ, Ribosomal protein L17 (COG0203): THII_0287 (BAP54584.1, 129 aa)
- RplR, Ribosomal protein L18 (COG0256): THII_0296 (BAP54593.1, 118 aa)
- RplS, Ribosomal protein L19 (COG0335): THII_3882 (BAP58179.1, 125 aa)
- RplT, Ribosomal protein L20 (COG0292): THII_2368 (BAP56665.1, 118 aa)
- RplU, Ribosomal protein L21 (COG0261): THII_2916 (BAP57213.1, 109 aa)
- RplV, Ribosomal protein L22 (COG0091): THII_0307 (BAP54604.1, 110 aa)
- RplW, Ribosomal protein L23 (COG0089): THII_0310 (BAP54607.1, 98 aa)
- RplX, Ribosomal protein L24 (COG0198): THII_0301 (BAP54598.1, 105 aa)
- RplY, Ribosomal protein L25 (general stress protein Ctc) (COG1825): THII_2307 (BAP56604.1, 209 aa)
- RpmA, Ribosomal protein L27 (COG0211): THII_2917 (BAP57214.1, 99 aa)
- RpmB, Ribosomal protein L28 (COG0227): THII_1565 (BAP55862.1, 78 aa)
- RpmC, Ribosomal protein L29 (COG0255): THII_0304 (BAP54601.1, 67 aa)
- RpmD, Ribosomal protein L30/L7E (COG1841): THII_0294 (BAP54591.1, 60 aa)
- RpmE, Ribosomal protein L31 (COG0254): THII_1211 (BAP55508.1, 67 aa)
- RpmF, Ribosomal protein L32 (COG0333): THII_3589 (BAP57886.1, 59 aa)
- RpmG, Ribosomal protein L33 (COG0267): THII_3341 (BAP57638.1, 51 aa)
- RpmH, Ribosomal protein L34 (COG0230): THII_0728 (BAP55025.1, 44 aa)
- RpmI, Ribosomal protein L35 (COG0291): THII_2369 (BAP56666.1, 65 aa)
Not found in this genome: RpmJ (COG0257)

Pathway or system: Ribosome 50S subunit.
